2339233.3 (emmamglass/ProbioticsAndWomensHealth): Lipoic acid metabolism
Organism: Enterobacter chuandaensis
3 reactions and 4 genes.
The model file names no subsystems; reactions are grouped by the subsystem or pathway that their identifiers have in BiGG, VMH, KEGG or MetaCyc, so a group may be only a fragment of its pathway.
Gene identifiers with a prefix, such as enx:NI40_003090, appear to be sequence matches in KEGG and can belong to other species.

- (R)-Lipoic acid + ATP => PPi + Lipoyl-AMP in the cytosol. ATP:lipoate adenylyltransferase (EC 2.7.7.63), encoded by enx:NI40_003090 or ece:Z5988.
- Lipoyl-AMP + Apoprotein <=> Protein N6-(lipoyl)lysine + AMP + 2 H+ in the cytosol. rxn07585 (EC 2.7.7.63), encoded by enx:NI40_003090 or ece:Z5988.
- Apoprotein + Octanoyl-ACP <=> Protein N6-(octanoyl)lysine + H+ + ACP in the cytosol. octanoyl-[acp]:protein N6-octanoyltransferase (EC 2.3.1.181), encoded by bdo:EL88_08185 or ecln:ECNIH4_16395.

Genes: enx:NI40_003090, ece:Z5988, bdo:EL88_08185, ecln:ECNIH4_16395